Chemokine receptors bind chemokines

Organism: Sus scrofa
Source: Reactome R-SSC-380108

Inferred computationally, by protein orthology, from the curated human pathway; names of forms and residue numbers follow that pathway's proteins.

PMID: 15578986, 10807766, 11544102

Part of: Peptide ligand-binding receptors

Steps (the source gives no order):

1. Receptors CXCR4 and 7 bind CXCL12 ligand
Reaction: CXCL12(22-93) [extracellular region] + CXCR4,7 [plasma membrane] -> CXCR4,7:CXCL12 [plasma membrane]
Where:
  CXCR4,7 = any of ACKR3, CXCR4
  CXCR4,7:CXCL12 = complex of CXCL12(22-93), CXCR4,7
PMID: 14525775, 7490086, 16455976, 8329116, 9618518, 16107333

2. Receptor ACKR2 binds most inflammatory CC chemokines
Reaction: CCBP2 ligands [extracellular region] + ACKR2 [plasma membrane] -> ACKR2:CCBP2 ligands [plasma membrane]
Where:
  CCBP2 ligands = any of CCL2, CCL3L1, CCL4(24-92), CCL5(24-91), CCL17, CCL22(25-93)
  ACKR2:CCBP2 ligands = complex of CCBP2 ligands, ACKR2
PMID: 15067078, 23125030, 12594248

3. Receptors CCR1, 2 and 8 bind CCL16 ligand
Reaction: CCR1,2,8 [plasma membrane] + CCL16 [extracellular region] -> CCR1,2,8:CCL16 [plasma membrane]
Where:
  CCR1,2,8 = any of CCR1, CCR8, CCR2
  CCR1,2,8:CCL16 = complex of CCR1,2,8, CCL16
PMID: 9207005, 7679328, 8048929

4. Receptor CCR6 binds CCL20 ligand
Reaction: CCL20(27-96) [extracellular region] + CCR6 [plasma membrane] -> CCR6:CCL20 [plasma membrane]
Where:
  CCR6:CCL20 = complex of CCL20(27-96), CCR6
PMID: 9169459, 12149255

5. Receptor CCR7 binds CCL19 and 21 ligands
Reaction: CCL19,21 [extracellular region] + CCR7 [plasma membrane] -> CCR7:CCL19,21 [plasma membrane]
Where:
  CCL19,21 = any of CCL19, CCL21
  CCR7:CCL19,21 = complex of CCL19,21, CCR7
PMID: 9153236, 7851893, 9507024, 8383238

6. CCRL2 binds CCL19
Reaction: CCL19 [extracellular region] + CCRL2 [plasma membrane] -> CCRL2:CCL19 [plasma membrane]
Where:
  CCRL2:CCL19 = complex of CCL19, CCRL2
PMID: 20002784

7. Receptors CCR3, 4 and 5 bind CCL5 ligand
Reaction: CCR3,4,5 [plasma membrane] + CCL5(24-91) [extracellular region] -> CCR3,4,5:CCL5(24-91) [plasma membrane]
Where:
  CCR3,4,5 = any of CCR4, CCR5
  CCR3,4,5:CCL5(24-91) = complex of CCR3,4,5, CCL5(24-91)
PMID: 7622448, 7642634, 8639485

8. Receptor CXCR2 binds ligands CXCL1 to 7
Reaction: CXCR2 ligands [extracellular region] + LOC100515345(1-360) [plasma membrane] -> CXCR2:CXCR2 ligands [plasma membrane]
Where:
  CXCR2 ligands = any of CXCL6(38-114) (AMCF-II), LOC100525396, Homologues of CXCL2(35-107), CXCL5(37-114) (AMCF-II), PPBP(35-128), CXCL8
  Homologues of CXCL2(35-107) = any of LOC100525396, CXCL2(35-107)
  CXCR2:CXCR2 ligands = complex of CXCR2 ligands, LOC100515345(1-360)
PMID: 2217207, 2078213, 1744577, 2970963, 3098319, 2423119, 1891716

9. CXCR5 binds CXCL13
Reaction: CXCL13 [extracellular region] + CXCR5 [plasma membrane] -> CXCR5:CXCL13 [plasma membrane]
Where:
  CXCR5:CXCL13 = complex of CXCL13, CXCR5
PMID: 9463416

10. Receptor CCR9 binds CCL25 ligand
Reaction: CCL25 [extracellular region] + CCR9 [plasma membrane] -> CCR9:CCL25 [plasma membrane]
Where:
  CCR9:CCL25 = complex of CCL25, CCR9
PMID: 10640743, 10229797

11. Receptor CCR10 binds CCL27 and 28 ligands
Reaction: CCR10 [plasma membrane] + CCL27 [extracellular region] -> CCR10:CCL27,28 [plasma membrane]
Where:
  CCR10:CCL27,28 = complex of CCR10, CCL27
PMID: 10725697, 10781587, 10725696

12. Receptor CXC1 binds to the ligands lymphotactin and cytokine SCM-1 beta
Reaction: XCL1 [extracellular region] + XCR1 [plasma membrane] -> XCR1:XCL1,XCL2 [plasma membrane]
Where:
  XCR1:XCL1,XCL2 = complex of XCL1, XCR1
PMID: 7875320, 8849694, 7602097

13. Receptor CCR11 binds CCL19, CCL21 & CCL25
Reaction: CCL19, CCL21, CCL25 [extracellular region] + ACKR4 [plasma membrane] -> CCR11:CCL19,21,25 [plasma membrane]
Where:
  CCL19, CCL21, CCL25 = any of CCL19, CCL21, CCL25
  CCR11:CCL19,21,25 = complex of CCL19, CCL21, CCL25, ACKR4
PMID: 16791897, 10706668

14. Receptor CXCR3 binds ligands CXCL9 to 11
Reaction: CXCR3 [plasma membrane] + CXCR3 ligands [extracellular region] -> CXCR3:CXCR3 ligands [plasma membrane]
Where:
  CXCR3 ligands = any of CXCL9, CXCL10(22-98)
  CXCR3:CXCR3 ligands = complex of CXCR3, CXCR3 ligands
PMID: 12173928, 12884299, 9064356, 8476424, 9625760

15. Receptor CXCR1 binds CXCL6 and CXCL8 ligands
Reaction: Homologues of CXCR1 [plasma membrane] + CXCR1 ligands [extracellular region] -> CXCR1:CXCR1 ligands [plasma membrane]
Where:
  Homologues of CXCR1 = any of CXCR2, LOC100515345(1-350)
  CXCR1 ligands = any of CXCL6(38-114) (AMCF-II), CXCL8
  CXCR1:CXCR1 ligands = complex of Homologues of CXCR1, CXCR1 ligands
PMID: 3260265, 1840701, 9164944

16. Receptor CXCR6 binds CXCL16 ligand
Reaction: Homologues of CXCL16 [extracellular region] + CXCR6 [plasma membrane] -> CXCR6:CXCL16 [plasma membrane]
Where:
  Homologues of CXCL16 = any of CXCL16
  CXCR6:CXCL16 = complex of Homologues of CXCL16, CXCR6
PMID: 9166430, 11060282

17. CCR8 binds CCL1
Reaction: CCR8 [plasma membrane] + CCL1 [extracellular region] -> CCR8:CCL1 [plasma membrane]
Where:
  CCR8:CCL1 = complex of CCR8, CCL1
PMID: 9211859, 9469461, 9207005, 10419462

Participating genes (44): ACKR2, ACKR3, ACKR4, AMCF-II, CCL1, CCL16, CCL17, CCL19, CCL2, CCL20, CCL21, CCL22, CCL25, CCL27, CCL3L1, CCL4, CCL5, CCR1, CCR10, CCR2, CCR4, CCR5, CCR6, CCR7, CCR8, CCR9, CCRL2, CXCL10, CXCL12, CXCL13, CXCL16, CXCL2, CXCL8, CXCL9, CXCR2, CXCR3, CXCR4, CXCR5, CXCR6, LOC100515345, LOC100525396, PPBP, XCL1, XCR1